# O-Antigen nucleotide sugar biosynthesis - Saccharolobus solfataricus P2
KEGG pathway sso00541
Organism: Saccharolobus solfataricus P2 (Prokaryotes > Archaea > Thermoproteota > Saccharolobus)
Genes are placed on KEGG's reference pathway by orthology. The organism may not use every step.
Class: Metabolism > Glycan biosynthesis and metabolism

## dTDP-L-Rha biosynthesis, Glc-1P => dTDP-L-Rha (module M00793, complete in this genome)
(1) D-Glucose 1-phosphate => dTDP-glucose. dTTP + D-Glucose 1-phosphate <=> Diphosphate + dTDP-glucose (R02328, EC 2.7.7.24). Catalysed by glucose-1-phosphate thymidylyltransferase: SSO0381, SSO0831, SSO1782; UDP-N-acetylglucosamine diphosphorylase / glucose-1-phosphate thymidylyltransferase / UDP-N-acetylgalactosamine diphosphorylase / glucosamine-1-phosphate N-acetyltransferase / galactosamine-1-phosphate N-acetyltransferase: SSO0745.
(2) dTDP-glucose => dTDP-4-oxo-6-deoxy-D-glucose. dTDP-glucose <=> dTDP-4-oxo-6-deoxy-D-glucose + H2O (R06513, EC 4.2.1.46). Catalysed by dTDP-glucose 4,6-dehydratase: rfbB-1 (SSO0830), rfbB-2 (SSO1734), rfbB-3 (SSO1781).
(3) dTDP-4-oxo-6-deoxy-D-glucose <=> dTDP-4-dehydro-beta-L-rhamnose (R06514, EC 5.1.3.13). Catalysed by dTDP-4-dehydrorhamnose 3,5-epimerase: rfbC-1 (SSO0833), rfbC-2 (SSO1923).
(4) dTDP-4-dehydro-beta-L-rhamnose => dTDP-L-rhamnose. dTDP-L-rhamnose + NADP+ <=> dTDP-4-dehydro-beta-L-rhamnose + NADPH + H+ (R02777, EC 1.1.1.133). Catalysed by dTDP-4-dehydrorhamnose reductase: rfbD-1 (SSO0832), rfbD-2 (SSO1783), rfbD-3 (SSO2161).

## Further reactions
UDP-glucose => UDP-glucuronate. UDP-glucose + H2O + 2 NAD+ <=> UDP-glucuronate + 2 NADH + 2 H+ (R00286, EC 1.1.1.22). Catalysed by UDPglucose 6-dehydrogenase: ugd (SSO0810).
UDP-N-acetyl-2-amino-2-deoxy-D-glucuronate => UDP-2-acetamido-2-deoxy-alpha-D-ribo-hex-3-uluronate. UDP-N-acetyl-2-amino-2-deoxy-D-glucuronate + NAD+ <=> UDP-2-acetamido-2-deoxy-alpha-D-ribo-hex-3-uluronate + NADH + H+ (R10140, EC 1.1.1.335). Catalysed by UDP-N-acetyl-2-amino-2-deoxyglucuronate dehydrogenase: SSO3049.
D-Mannose 1-phosphate <=> GDP-mannose. GTP + D-Mannose 1-phosphate <=> Diphosphate + GDP-mannose (R00885, EC 2.7.7.13). Catalysed by mannose-1-phosphate guanylyltransferase: SSO0317.
D-Glucose 1-phosphate <=> UDP-glucose. UTP + D-Glucose 1-phosphate <=> Diphosphate + UDP-glucose (R00289, EC 2.7.7.9). Catalysed by UTP--glucose-1-phosphate uridylyltransferase: SSO0813.
N-Acetyl-alpha-D-glucosamine 1-phosphate => UDP-N-acetyl-alpha-D-glucosamine. UTP + N-Acetyl-alpha-D-glucosamine 1-phosphate <=> Diphosphate + UDP-N-acetyl-alpha-D-glucosamine (R00416, EC 2.7.7.23). Catalysed by UDP-N-acetylglucosamine diphosphorylase / glucose-1-phosphate thymidylyltransferase / UDP-N-acetylgalactosamine diphosphorylase / glucosamine-1-phosphate N-acetyltransferase / galactosamine-1-phosphate N-acetyltransferase: SSO0745.

## Compounds on the reference map, across all species
UDP-glucose; UDP-N-acetyl-alpha-D-glucosamine; GDP-mannose; D-Glucose 1-phosphate; CMP-N-acetylneuraminate; UDP-glucuronate; D-Ribulose 5-phosphate; UDP-N-acetyl-D-galactosamine; N-Acetylneuraminate; D-Mannose 6-phosphate; GDP-L-fucose; CDP-glucose; D-Mannose 1-phosphate; N-Acetyl-D-mannosamine; dTDP-4-dehydro-beta-L-rhamnose; dTDP-glucose; Ferricytochrome b5; Ferrocytochrome b5; D-Arabinose 5-phosphate; UDP-N-acetyl-D-mannosamine; 3-Deoxy-D-manno-octulosonate; CDP-4-dehydro-6-deoxy-D-glucose; GDP-4-dehydro-6-deoxy-D-mannose; CDP-abequose; UDP-L-rhamnose; UDP-L-iduronate; GDP-6-deoxy-D-talose; GDP-6-deoxy-D-mannose; dTDP-6-deoxy-beta-L-talose; dTDP-L-rhamnose; N-Glycoloyl-neuraminate; CDP-3,6-dideoxy-D-glucose; CDP-3,6-dideoxy-D-mannose; CMP-N-glycoloylneuraminate; UDP-4-dehydro-6-deoxy-D-glucose; CMP-3-deoxy-D-manno-octulosonate; N-Acetyl-D-mannosamine 6-phosphate; dTDP-4-amino-4,6-dideoxy-D-glucose; CDP-4-dehydro-3,6-dideoxy-D-glucose; dTDP-4-amino-4,6-dideoxy-D-galactose; 3-Deoxy-D-manno-octulosonate 8-phosphate; N-Acetyl-alpha-D-glucosamine 1-phosphate; UDP-N-acetyl-2-amino-2-deoxy-D-glucuronate; UDP-2-acetamido-4-dehydro-2,6-dideoxyglucose; UDP-2-acetamido-4-amino-2,4,6-trideoxy-alpha-D-glucose; Sedoheptulose 7-phosphate; dTDP-4-acetamido-4,6-dideoxy-D-glucose; UDP-N-acetyl-D-mannosaminouronate; N-Acetylneuraminate 9-phosphate; ADP-D-glycero-beta-D-manno-heptose; ADP-L-glycero-beta-D-manno-heptose; dTDP-D-fucose; D-glycero-beta-D-manno-Heptose 7-phosphate; D-glycero-beta-D-manno-Heptose 1-phosphate; D-glycero-beta-D-manno-Heptose 1,7-bisphosphate; dTDP-4-oxo-6-deoxy-D-glucose; dTDP-3-oxo-6-deoxy-D-glucose; dTDP-3-amino-3,6-dideoxy-D-glucose; UDP-N-acetyl-D-galactosaminuronic acid; UDP-L-Ara4N; UDP-L-Ara4FN; UDP-L-Ara4O; Undecaprenyl phosphate alpha-L-Ara4FN; Undecaprenyl phosphate alpha-L-Ara4N; CDP-4-dehydro-3,6-dideoxy-D-glucose epimer; CDP-ascarylose; UDP-4-keto-rhamnose; UDP-2,3-diacetamido-2,3-dideoxy-alpha-D-glucuronate; UDP-2,3-diacetamido-2,3-dideoxy-alpha-D-mannuronate; UDP-2-acetamido-2,6-dideoxy-beta-L-arabino-hexos-4-ulose; D-glycero-alpha-D-manno-Heptose 7-phosphate; D-glycero-alpha-D-manno-Heptose 1,7-bisphosphate; D-glycero-alpha-D-manno-Heptose 1-phosphate; GDP-D-glycero-alpha-D-manno-heptose; dTDP-3-amino-3,6-dideoxy-alpha-D-galactopyranose; dTDP-3-dehydro-6-deoxy-alpha-D-galactopyranose; UDP-4-amino-4,6-dideoxy-N-acetyl-beta-L-altrosamine; UDP-2,4-bis(acetamido)-2,4,6-trideoxy-beta-L-altropyranose; 2,4-Bis(acetamido)-2,4,6-trideoxy-beta-L-altropyranose; Pseudaminic acid; CMP-pseudaminic acid; dTDP-3-acetamido-3,6-dideoxy-alpha-D-galactopyranose; UDP-N,N'-diacetylbacillosamine; UDP-2-acetamido-3-amino-2,3-dideoxy-alpha-D-glucuronate; UDP-2-acetamido-2-deoxy-alpha-D-ribo-hex-3-uluronate; dTDP-4-acetamido-4,6-dideoxy-alpha-D-galactose; N,N'-Diacetyllegionaminate; CMP-N,N'-diacetyllegionaminate; 2,4-Diacetamido-2,4,6-trideoxy-D-mannopyranose; GDP-4-dehydro-3,6-dideoxy-alpha-D-mannose; GDP-beta-L-colitose; GDP-4-amino-4,6-dideoxy-alpha-D-mannose; GDP-4-acetamido-4,6-dideoxy-alpha-D-mannose; dTDP-alpha-D-fucofuranose; UDP-2-acetamido-2,6-dideoxy-beta-L-talose; UDP-2-acetamido-2,6-dideoxy-beta-L-lyxo-4-hexulose; UDP-N-acetyl-beta-L-fucosamine; 3-Deoxy-D-glycero-D-galacto-non-2-ulopyranosonate; 3-Deoxy-D-glycero-D-galacto-non-2-ulopyranosonate 9-phosphate; CMP-3-deoxy-D-glycero-D-galacto-non-2-ulopyranosonate; UDP-2-acetamido-2-deoxy-alpha-D-galacturonamide; UDP-2,3-dideoxy-2-acetamido-3-acetamidino-alpha-D-mannuronic acid; UDP-2-acetamido-4-(D-alanylamino)-2,4,6-trideoxy-alpha-D-glucopyranose; UDP-2-acetamido-4-(D-alanylamino)-2,4,6-trideoxy-alpha-D-mannopyranose; 2-Acetamido-4-(D-alanylamino)-2,4,6-trideoxy-D-mannopyranose; 5-N-Acetyl-7-N-(D-alanyl)-legionaminic acid; CMP-5-N-acetyl-7-N-(D-alanyl)-legionaminic acid; UDP-2,4-diacetamido-2,4,6-trideoxy-beta-L-idose; UDP-2,4-diacetamido-2,4,6-trideoxy-beta-L-gulose; 2,4-Diacetamido-2,4,6-trideoxy-beta-L-gulose; 5,7-Diacetamido-3,5,7,9-tetradeoxy-L-glycero-D-galacto-non-2-ulosonic acid; CMP-5,7-diacetamido-3,5,7,9-tetradeoxy-L-glycero-D-galacto-non-2-ulosonic acid; dTDP-3-acetamido-3,6-dideoxy-alpha-D-glucose; UDP-2-acetamido-2,6-dideoxy-beta-L-mannose; UDP-2-acetamido-2,6-dideoxy-beta-L-glucose; UDP-2-acetamido-2,6-dideoxy-alpha-D-galactose; UDP-2-acetamido-2,6-dideoxy-alpha-D-glucose; UDP-2,6-dideoxy-2-acetamidino-beta-L-galactose; UDP-4-amino-4,6-dideoxy-N-acetyl-beta-L-idosamine; GDP-N-formyl-alpha-D-perosamine; UDP-2-acetamido-4-amino-2,4,6-trideoxy-D-galactose; UDP-2-acetamido-2-deoxy-L-altruronic acid; UDP-N-acetyl-alpha-D-xylosamine; UDP-yelosamine

## Modules complete in this genome
dTDP-L-Rha biosynthesis, Glc-1P => dTDP-L-Rha (M00793)

## Related pathways
Pentose phosphate pathway; Fructose and mannose metabolism; Amino sugar and nucleotide sugar metabolism
